MapMan bin: Protein translocation > chloroplast > thylakoid membrane Sec1 translocation system > component SecE1
Species: Oryza alta
Database: MapMan bin assignment (PLAZA 5.0)
Identifier: 23.1.5.3
Parent bin: Protein translocation > chloroplast > thylakoid membrane Sec1 translocation system

Genes assigned to this bin (2):
- GWHGAZTO028867
- GWHGAZTO078502
